IMP biosynthesis via de novo pathway in Acinetobacter bouvetii DSM 14964 = CIP 107468

Class: Purine metabolism. Proteins placed by automatic annotation (unreviewed entries).

Sub-pathway: IMP from 5-formamido-1-(5-phospho-D-ribosyl)imidazole-4-carboxamide
Step 1 of 1: IMP cyclohydrolase (EC 3.5.4.10); phosphoribosylaminoimidazolecarboxamide formyltransferase (EC 2.1.2.3). Genes: purH (F941_01818, N9DP05)
  IMP + H2O = 5-formamido-1-(5-phospho-D-ribosyl)imidazole-4-carboxamide [RHEA:18445]
  (6R)-10-formyltetrahydrofolate + 5-amino-1-(5-phospho-beta-D-ribosyl)imidazole-4-carboxamide = 5-formamido-1-(5-phospho-D-ribosyl)imidazole-4-carboxamide + (6S)-5,6,7,8-tetrahydrofolate [RHEA:22192]

Sub-pathway: N(1)-(5-phospho-D-ribosyl)glycinamide from 5-phospho-alpha-D-ribose 1-diphosphate
Step 1 of 2: amidophosphoribosyltransferase (EC 2.4.2.14). Genes: purF (F941_01930, N9CAL3)
  5-phospho-beta-D-ribosylamine + L-glutamate + diphosphate = 5-phospho-alpha-D-ribose 1-diphosphate + L-glutamine + H2O [RHEA:14905]
Step 2 of 2: phosphoribosylamine--glycine ligase (EC 6.3.4.13). Genes: purD (F941_01819, N9CA84)
  5-phospho-beta-D-ribosylamine + glycine + ATP = N(1)-(5-phospho-beta-D-ribosyl)glycinamide + ADP + phosphate + H(+) [RHEA:17453]

Sub-pathway: N(2)-formyl-N(1)-(5-phospho-D-ribosyl)glycinamide from N(1)-(5-phospho-D-ribosyl)glycinamide (10-formyl THF route)
Step 1 of 1: phosphoribosylglycinamide formyltransferase 1 (EC 2.1.2.2). Genes: purN (F941_01046, N9DSF3)
  N(1)-(5-phospho-beta-D-ribosyl)glycinamide + (6R)-10-formyltetrahydrofolate = N(2)-formyl-N(1)-(5-phospho-beta-D-ribosyl)glycinamide + (6S)-5,6,7,8-tetrahydrofolate + H(+) [RHEA:15053]

Sub-pathway: N(2)-formyl-N(1)-(5-phospho-D-ribosyl)glycinamide from N(1)-(5-phospho-D-ribosyl)glycinamide (formate route)
Step 1 of 1: phosphoribosylglycinamide formyltransferase 2 (EC 6.3.1.21). Genes: purT (F941_02062, N9C8T6)
  N(1)-(5-phospho-beta-D-ribosyl)glycinamide + formate + ATP = N(2)-formyl-N(1)-(5-phospho-beta-D-ribosyl)glycinamide + ADP + phosphate + H(+) [RHEA:24829]

Sub-pathway: 5-amino-1-(5-phospho-D-ribosyl)imidazole from N(2)-formyl-N(1)-(5-phospho-D-ribosyl)glycinamide
Step 1 of 2: phosphoribosylformylglycinamidine synthase (EC 6.3.5.3). Genes: purL (F941_01073, N9DS17)
  N(2)-formyl-N(1)-(5-phospho-beta-D-ribosyl)glycinamide + L-glutamine + ATP + H2O = 2-formamido-N(1)-(5-O-phospho-beta-D-ribosyl)acetamidine + L-glutamate + ADP + phosphate + H(+) [RHEA:17129]
Step 2 of 2: phosphoribosylformylglycinamidine cyclo-ligase (EC 6.3.3.1). Genes: purM (F941_01047, N9DL47)
  2-formamido-N(1)-(5-O-phospho-beta-D-ribosyl)acetamidine + ATP = 5-amino-1-(5-phospho-beta-D-ribosyl)imidazole + ADP + phosphate + H(+) [RHEA:23032]

Sub-pathway: 5-amino-1-(5-phospho-D-ribosyl)imidazole-4-carboxylate from 5-amino-1-(5-phospho-D-ribosyl)imidazole (N5-CAIR route)
Step 1 of 2: 5-(carboxyamino)imidazole ribonucleotide synthase (EC 6.3.4.18). Genes: purK (F941_00041, N9CEY2)
  5-amino-1-(5-phospho-beta-D-ribosyl)imidazole + hydrogencarbonate + ATP = 5-carboxyamino-1-(5-phospho-D-ribosyl)imidazole + ADP + phosphate + 2 H(+) [RHEA:19317]
Step 2 of 2: 5-(carboxyamino)imidazole ribonucleotide mutase (EC 5.4.99.18). Genes: purE (F941_00040, N9CFX6)
  5-carboxyamino-1-(5-phospho-D-ribosyl)imidazole + H(+) = 5-amino-1-(5-phospho-D-ribosyl)imidazole-4-carboxylate [RHEA:13193]

Sub-pathway: 5-amino-1-(5-phospho-D-ribosyl)imidazole-4-carboxamide from 5-amino-1-(5-phospho-D-ribosyl)imidazole-4-carboxylate
Step 1 of 2: phosphoribosylaminoimidazolesuccinocarboxamide synthase (EC 6.3.2.6). Genes: purC (F941_00086, N9DU53)
  5-amino-1-(5-phospho-D-ribosyl)imidazole-4-carboxylate + L-aspartate + ATP = (2S)-2-[5-amino-1-(5-phospho-beta-D-ribosyl)imidazole-4-carboxamido]succinate + ADP + phosphate + 2 H(+) [RHEA:22628]
Step 2 of 2: adenylosuccinate lyase (EC 4.3.2.2). Genes: F941_01177 (N9CBC5)
  (2S)-2-[5-amino-1-(5-phospho-beta-D-ribosyl)imidazole-4-carboxamido]succinate = 5-amino-1-(5-phospho-beta-D-ribosyl)imidazole-4-carboxamide + fumarate [RHEA:23920]
  N(6)-(1,2-dicarboxyethyl)-AMP = fumarate + AMP [RHEA:16853]

Sub-pathway: formate from 10-formyl-5,6,7,8-tetrahydrofolate
Step 1 of 1: formyltetrahydrofolate deformylase (EC 3.5.1.10). Genes: purU (F941_00438, N9DMZ3)
  (6R)-10-formyltetrahydrofolate + H2O = (6S)-5,6,7,8-tetrahydrofolate + formate + H(+) [RHEA:19833]
